Pathway: Propanoate metabolism - Pseudomonas nunensis
KEGG pathway pnb00640
Organism: Pseudomonas nunensis (Prokaryotes > Bacteria > other Gammaproteobacteria > Pseudomonas)
Genes are placed on KEGG's reference pathway by orthology. The organism may not use every step.
Only part of this genome's gene assignments is listed here.
Class: Metabolism > Carbohydrate metabolism

Methylcitrate cycle (module M00982, complete in this genome):
1) Oxaloacetate + Propanoyl-CoA <=> 2-Methylcitrate. 2-Methylcitrate + CoA <=> Propanoyl-CoA + Oxaloacetate + H2O (R00931, EC 2.3.3.5). Catalysed by 2-methylcitrate synthase: prpC (NK667_18035).
2) 2-Methylcitrate => 2-Methyl-trans-aconitate. 2-Methylcitrate <=> 2-Methyl-trans-aconitate + H2O (R11263, EC 4.2.1.117). Catalysed by 2-methylcitrate dehydratase (2-methyl-trans-aconitate forming): acnD (NK667_18030).
3) 2-Methyl-trans-aconitate <=> (Z)-But-2-ene-1,2,3-tricarboxylate (R11264, EC 5.3.3.-). Catalysed by 2-methylaconitate isomerase: prpF (NK667_18025).
- Alternative to steps 2-3: 2-Methylcitrate => (Z)-But-2-ene-1,2,3-tricarboxylate. 2-Methylcitrate <=> (Z)-But-2-ene-1,2,3-tricarboxylate + H2O (R04424, EC 4.2.1.79). Catalysed by 2-methylcitrate dehydratase: prpD (NK667_18020).
4) (Z)-But-2-ene-1,2,3-tricarboxylate <=> (2S,3R)-3-Hydroxybutane-1,2,3-tricarboxylate. (2S,3R)-3-Hydroxybutane-1,2,3-tricarboxylate <=> (Z)-But-2-ene-1,2,3-tricarboxylate + H2O (R04425, EC 4.2.1.99). Catalysed by aconitate hydratase 2 / 2-methylisocitrate dehydratase: acnB (NK667_13910); aconitate hydratase A / 2-methylisocitrate dehydratase: acnA (NK667_17625).
5) (2S,3R)-3-Hydroxybutane-1,2,3-tricarboxylate <=> Succinate. (2S,3R)-3-Hydroxybutane-1,2,3-tricarboxylate <=> Pyruvate + Succinate (R00409, EC 4.1.3.30). Catalysed by isocitrate/methylisocitrate lyase: aceA (NK667_06630); methylisocitrate lyase: prpB (NK667_18040).
6) Succinate => Fumarate. Quinone + Succinate <=> Hydroquinone + Fumarate (R02164, EC 1.3.5.1). Catalysed by succinate dehydrogenase flavoprotein subunit: sdhA (NK667_18875); succinate dehydrogenase iron-sulfur subunit: NK667_18870; succinate dehydrogenase cytochrome b subunit: sdhC (NK667_18885); succinate dehydrogenase membrane anchor subunit: sdhD (NK667_18880).
7) Fumarate => (S)-Malate. Reaction R01082.
8) (S)-Malate => Oxaloacetate. (S)-Malate + Quinone <=> Oxaloacetate + Hydroquinone (R00361, EC 1.1.5.4). Catalysed by malate dehydrogenase (quinone): mqo (NK667_00365), mqo (NK667_07130).

Further reactions:
- Propanoyl-CoA <=> Propenoyl-CoA. Electron-transferring flavoprotein + Propanoyl-CoA <=> Reduced electron-transferring flavoprotein + Propenoyl-CoA (R04432, EC 1.3.8.1). Catalysed by butyryl-CoA dehydrogenase: NK667_10430.
- Propenoyl-CoA <=> 3-Hydroxypropionyl-CoA. 3-Hydroxypropionyl-CoA <=> Propenoyl-CoA + H2O (R03045, EC 4.2.1.17). Catalysed by enoyl-CoA hydratase: NK667_10435; 3-hydroxyacyl-CoA dehydrogenase / enoyl-CoA hydratase / 3-hydroxybutyryl-CoA epimerase: NK667_18195; 3-hydroxyacyl-CoA dehydrogenase / enoyl-CoA hydratase / 3-hydroxybutyryl-CoA epimerase / enoyl-CoA isomerase: fadB (NK667_17565).
- 3-Oxopropanoate => Acetyl-CoA. 3-Oxopropanoate + CoA + NAD+ <=> Acetyl-CoA + CO2 + NADH + H+ (R00705, EC 1.2.1.18, 1.2.1.27). Catalysed by malonate-semialdehyde dehydrogenase (acetylating) / methylmalonate-semialdehyde dehydrogenase: NK667_08690, NK667_23610, NK667_23665.
- 3-Oxopropanoate => Acetyl-CoA. 3-Oxopropanoate + CoA + NADP+ <=> Acetyl-CoA + CO2 + NADPH + H+ (R00706, EC 1.2.1.18). Catalysed by malonate-semialdehyde dehydrogenase (acetylating) / methylmalonate-semialdehyde dehydrogenase: NK667_08690, NK667_23610, NK667_23665.
- (S)-Methylmalonyl-CoA <=> (R)-Methylmalonyl-CoA. (R)-Methylmalonyl-CoA <=> (S)-Methylmalonyl-CoA (R02765, EC 5.1.99.1). Catalysed by methylmalonyl-CoA/ethylmalonyl-CoA epimerase: NK667_15080.
- Propanoyl-CoA <=> Propionyladenylate. Propionyladenylate + CoA <=> AMP + Propanoyl-CoA (R00926, EC 6.2.1.1). Catalysed by acetyl-CoA synthetase: acs (NK667_02845), NK667_10410, acs (NK667_32365).
- Propionyladenylate <=> Propanoate. ATP + Propanoate <=> Diphosphate + Propionyladenylate (R01354, EC 6.2.1.1). Catalysed by acetyl-CoA synthetase: acs, NK667_10410.
- Propanoyl phosphate <=> Propanoyl-CoA. Propanoyl-CoA + Orthophosphate <=> Propanoyl phosphate + CoA (R00921, EC 2.3.1.8). Catalysed by phosphate acetyltransferase: pta (NK667_22745).
- Thiamin diphosphate + 2-Oxobutanoate => 2-(alpha-Hydroxypropyl)thiamine diphosphate. 2-Oxobutanoate + Thiamin diphosphate <=> 2-(alpha-Hydroxypropyl)thiamine diphosphate + CO2 (R10996, EC 1.2.4.4). Catalysed by 2-oxoisovalerate dehydrogenase E1 component subunit beta: NK667_14320.
- 2-(alpha-Hydroxypropyl)thiamine diphosphate + Enzyme N6-(lipoyl)lysine <=> Enzyme N6-(S-propyldihydrolipoyl)lysine + Thiamin diphosphate (R10997, EC 1.2.4.4). Catalysed by 2-oxoisovalerate dehydrogenase E1 component subunit beta: NK667_14320.
- Enzyme N6-(S-propyldihydrolipoyl)lysine => Enzyme N6-(dihydrolipoyl)lysine + Propanoyl-CoA. Propanoyl-CoA + Enzyme N6-(dihydrolipoyl)lysine <=> CoA + Enzyme N6-(S-propyldihydrolipoyl)lysine (R10998, EC 2.3.1.168). Catalysed by 2-oxoisovalerate dehydrogenase E2 component (dihydrolipoyl transacylase): NK667_14325.
- Enzyme N6-(dihydrolipoyl)lysine => Enzyme N6-(lipoyl)lysine. Enzyme N6-(dihydrolipoyl)lysine + NAD+ <=> Enzyme N6-(lipoyl)lysine + NADH + H+ (R07618, EC 1.8.1.4). Catalysed by dihydrolipoyl dehydrogenase: lpdA (NK667_14330), lpdA (NK667_18855), lpdA (NK667_27645).
- 3-Oxopropanoate <=> beta-Alanine. L-Alanine + 3-Oxopropanoate <=> Pyruvate + beta-Alanine (R00907, EC 2.6.1.18). Catalysed by beta-alanine--pyruvate transaminase: NK667_23670.
- beta-Alanine <=> 3-Oxopropanoate. beta-Alanine + 2-Oxoglutarate <=> 3-Oxopropanoate + L-Glutamate (R00908, EC 2.6.1.19). Catalysed by 4-aminobutyrate aminotransferase / (S)-3-amino-2-methylpropionate transaminase / 5-aminovalerate transaminase: NK667_01515, gabT (NK667_09970).
- Acetyl-CoA => Malonyl-CoA. ATP + Acetyl-CoA + HCO3- <=> ADP + Orthophosphate + Malonyl-CoA (R00742, EC 6.4.1.2). Catalysed by acetyl-CoA carboxylase, biotin carboxylase subunit: accC (NK667_24035); acetyl-CoA carboxylase carboxyl transferase subunit alpha: NK667_21550; acetyl-CoA carboxylase carboxyl transferase subunit beta: accD (NK667_16735); acetyl-CoA carboxylase biotin carboxyl carrier protein: accB (NK667_24030).
- (S)-Methylmalonate semialdehyde => Propanoyl-CoA. (S)-Methylmalonate semialdehyde + CoA + NAD+ <=> Propanoyl-CoA + CO2 + NADH + H+ (R00935, EC 1.2.1.27). Catalysed by malonate-semialdehyde dehydrogenase (acetylating) / methylmalonate-semialdehyde dehydrogenase: NK667_08690, NK667_23610, NK667_23665.
- Succinate <=> Succinyl-CoA. ATP + Succinate + CoA <=> ADP + Orthophosphate + Succinyl-CoA (R00405, EC 6.2.1.5). Catalysed by succinyl-CoA synthetase alpha subunit: sucD (NK667_18845); succinyl-CoA synthetase beta subunit: sucC (NK667_18850).

Modules complete in this genome:
- Methylcitrate cycle (M00982)
